Organism: Nocardia uniformis. Proteins placed by automatic annotation (unreviewed entries).

Member: aconitate hydratase (EC 4.2.1.3); 2-methylisocitrate dehydratase (EC 4.2.1.99). Genes: HLB23_01855 (A0A849BUS7)
  citrate = D-threo-isocitrate [RHEA:10336]
  (2S,3R)-3-hydroxybutane-1,2,3-tricarboxylate = 2-methyl-cis-aconitate + H2O [RHEA:17941]
Member: methylisocitrate lyase (EC 4.1.3.30). Genes: prpB (HLB23_22755, A0A849C4T0)
  (2S,3R)-3-hydroxybutane-1,2,3-tricarboxylate = pyruvate + succinate [RHEA:16809]
Member: 2-methylisocitrate dehydratase (EC 4.2.1.99). Genes: leuC (HLB23_22625, A0A849C8C5)
  (2S,3R)-3-hydroxybutane-1,2,3-tricarboxylate = 2-methyl-cis-aconitate + H2O [RHEA:17941]

Pathway: propanoate degradation (organic acid metabolism) in Nocardia uniformis.
